IMP biosynthesis via de novo pathway in Rhizobium giardinii

Class: Purine metabolism. Proteins placed by automatic annotation (unreviewed entries).

Sub-pathway: IMP from 5-formamido-1-(5-phospho-D-ribosyl)imidazole-4-carboxamide
Step 1 of 1: IMP cyclohydrolase (EC 3.5.4.10); phosphoribosylaminoimidazolecarboxamide formyltransferase (EC 2.1.2.3). Genes: purH (GGD55_003569, A0A7W8UCR7)
  IMP + H2O = 5-formamido-1-(5-phospho-D-ribosyl)imidazole-4-carboxamide [RHEA:18445]
  (6R)-10-formyltetrahydrofolate + 5-amino-1-(5-phospho-beta-D-ribosyl)imidazole-4-carboxamide = 5-formamido-1-(5-phospho-D-ribosyl)imidazole-4-carboxamide + (6S)-5,6,7,8-tetrahydrofolate [RHEA:22192]

Sub-pathway: N(1)-(5-phospho-D-ribosyl)glycinamide from 5-phospho-alpha-D-ribose 1-diphosphate
Step 1 of 2: amidophosphoribosyltransferase (EC 2.4.2.14). Genes: purF (GGD55_004238, A0A7W8UFB7)
  5-phospho-beta-D-ribosylamine + L-glutamate + diphosphate = 5-phospho-alpha-D-ribose 1-diphosphate + L-glutamine + H2O [RHEA:14905]
Step 2 of 2: phosphoribosylamine--glycine ligase (EC 6.3.4.13). Genes: purD (GGD55_005362, A0A7W8XC81)
  5-phospho-beta-D-ribosylamine + glycine + ATP = N(1)-(5-phospho-beta-D-ribosyl)glycinamide + ADP + phosphate + H(+) [RHEA:17453]

Sub-pathway: N(2)-formyl-N(1)-(5-phospho-D-ribosyl)glycinamide from N(1)-(5-phospho-D-ribosyl)glycinamide (10-formyl THF route)
Step 1 of 1: phosphoribosylglycinamide formyltransferase 1 (EC 2.1.2.2). Genes: purN (GGD55_005170, A0A7W8UHS2)
  N(1)-(5-phospho-beta-D-ribosyl)glycinamide + (6R)-10-formyltetrahydrofolate = N(2)-formyl-N(1)-(5-phospho-beta-D-ribosyl)glycinamide + (6S)-5,6,7,8-tetrahydrofolate + H(+) [RHEA:15053]

Sub-pathway: 5-amino-1-(5-phospho-D-ribosyl)imidazole from N(2)-formyl-N(1)-(5-phospho-D-ribosyl)glycinamide
Step 1 of 2: phosphoribosylformylglycinamidine synthase (EC 6.3.5.3). Genes: purS (GGD55_001395, A0A7W8U8H9), purL (GGD55_001401, A0A7W8U8L0)
  N(2)-formyl-N(1)-(5-phospho-beta-D-ribosyl)glycinamide + L-glutamine + ATP + H2O = 2-formamido-N(1)-(5-O-phospho-beta-D-ribosyl)acetamidine + L-glutamate + ADP + phosphate + H(+) [RHEA:17129]
Step 1 of 2: phosphoribosylformylglycinamidine synthase (EC 6.3.5.3); glutaminase (EC 3.5.1.2). Genes: purQ (GGD55_001396, A0A7W8U8K2)
  N(2)-formyl-N(1)-(5-phospho-beta-D-ribosyl)glycinamide + L-glutamine + ATP + H2O = 2-formamido-N(1)-(5-O-phospho-beta-D-ribosyl)acetamidine + L-glutamate + ADP + phosphate + H(+) [RHEA:17129]
  L-glutamine + H2O = L-glutamate + NH4(+) [RHEA:15889]
Step 2 of 2: phosphoribosylformylglycinamidine cyclo-ligase (EC 6.3.3.1). Genes: purM (GGD55_005169, A0A7W8UFH9)
  2-formamido-N(1)-(5-O-phospho-beta-D-ribosyl)acetamidine + ATP = 5-amino-1-(5-phospho-beta-D-ribosyl)imidazole + ADP + phosphate + H(+) [RHEA:23032]

Sub-pathway: 5-amino-1-(5-phospho-D-ribosyl)imidazole-4-carboxylate from 5-amino-1-(5-phospho-D-ribosyl)imidazole (N5-CAIR route)
Step 1 of 2: 5-(carboxyamino)imidazole ribonucleotide synthase (EC 6.3.4.18). Genes: purK (GGD55_002021, A0A7W8U9N1)
  5-amino-1-(5-phospho-beta-D-ribosyl)imidazole + hydrogencarbonate + ATP = 5-carboxyamino-1-(5-phospho-D-ribosyl)imidazole + ADP + phosphate + 2 H(+) [RHEA:19317]
Step 2 of 2: 5-(carboxyamino)imidazole ribonucleotide mutase (EC 5.4.99.18). Genes: purE (GGD55_002020, A0A7W8X859)
  5-carboxyamino-1-(5-phospho-D-ribosyl)imidazole + H(+) = 5-amino-1-(5-phospho-D-ribosyl)imidazole-4-carboxylate [RHEA:13193]

Sub-pathway: 5-amino-1-(5-phospho-D-ribosyl)imidazole-4-carboxamide from 5-amino-1-(5-phospho-D-ribosyl)imidazole-4-carboxylate
Step 1 of 2: phosphoribosylaminoimidazolesuccinocarboxamide synthase (EC 6.3.2.6). Genes: purC (GGD55_001298, A0A7W8UAS2), purC (GGD55_001394, A0A7W8X7K3)
  5-amino-1-(5-phospho-D-ribosyl)imidazole-4-carboxylate + L-aspartate + ATP = (2S)-2-[5-amino-1-(5-phospho-beta-D-ribosyl)imidazole-4-carboxamido]succinate + ADP + phosphate + 2 H(+) [RHEA:22628]
Step 2 of 2: adenylosuccinate lyase (EC 4.3.2.2). Genes: GGD55_001388 (A0A7W8UAY4)
  N(6)-(1,2-dicarboxyethyl)-AMP = fumarate + AMP [RHEA:16853]
  (2S)-2-[5-amino-1-(5-phospho-beta-D-ribosyl)imidazole-4-carboxamido]succinate = 5-amino-1-(5-phospho-beta-D-ribosyl)imidazole-4-carboxamide + fumarate [RHEA:23920]

Sub-pathway: formate from 10-formyl-5,6,7,8-tetrahydrofolate
Step 1 of 1: formyltetrahydrofolate deformylase (EC 3.5.1.10). Genes: purU (GGD55_002186, A0A7W8U9Y9), purU (GGD55_005479, A0A7W8UG49), purU (GGD55_005782, A0A7W8UGY4)
  (6R)-10-formyltetrahydrofolate + H2O = (6S)-5,6,7,8-tetrahydrofolate + formate + H(+) [RHEA:19833]
